Pathway: Alanine, aspartate and glutamate metabolism - Acidithiobacillus sp. YTS05
KEGG pathway aciy00250
Organism: Acidithiobacillus sp. YTS05 (Prokaryotes > Bacteria > other Pseudomonadota > Acidithiobacillus)
Genes are placed on KEGG's reference pathway by orthology. The organism may not use every step.
Class: Metabolism > Amino acid metabolism

Reactions
L-Glutamate => 4-Aminobutanoate. L-Glutamate <=> 4-Aminobutanoate + CO2 (R00261, EC 4.1.1.15). Catalysed by glutamate decarboxylase: MQE22_06235.
L-Glutamate <=> Ammonia + 2-Oxoglutarate. L-Glutamate + NADP+ + H2O <=> 2-Oxoglutarate + Ammonia + NADPH + H+ (R00248, EC 1.4.1.13). Catalysed by glutamate synthase (NADPH) large chain: gltB (MQE22_07150); glutamate synthase (NADPH) small chain: MQE22_07155.
L-Glutamine + 2-Oxoglutarate => L-Glutamate. 2 L-Glutamate + NADP+ <=> L-Glutamine + 2-Oxoglutarate + NADPH + H+ (R00114, EC 1.4.1.13). Catalysed by glutamate synthase (NADPH) large chain: gltB; glutamate synthase (NADPH) small chain: MQE22_07155.
L-Glutamate => L-Glutamine. ATP + L-Glutamate + Ammonia <=> ADP + Orthophosphate + L-Glutamine (R00253, EC 6.3.1.2). Catalysed by glutamine synthetase: glnA (MQE22_01020), glnA (MQE22_09505).
L-Glutamine => Ammonia + L-Glutamate. L-Glutamine + H2O <=> L-Glutamate + Ammonia (R00256, EC 6.3.5.5). Catalysed by carbamoyl-phosphate synthase large subunit: carB (MQE22_09385); carbamoyl-phosphate synthase small subunit: carA (MQE22_09380).
L-Glutamine => Carbamoyl phosphate. 2 ATP + L-Glutamine + HCO3- + H2O <=> 2 ADP + Orthophosphate + L-Glutamate + Carbamoyl phosphate (R00575, EC 6.3.5.5). Catalysed by carbamoyl-phosphate synthase large subunit: carB; carbamoyl-phosphate synthase small subunit: carA.
L-Glutamine => D-Glucosamine 6-phosphate. L-Glutamine + D-Fructose 6-phosphate <=> L-Glutamate + D-Glucosamine 6-phosphate (R00768, EC 2.6.1.16). Catalysed by glutamine---fructose-6-phosphate transaminase (isomerizing): glmS (MQE22_00290).
L-Glutamine => 5-Phosphoribosylamine. 5-Phosphoribosylamine + Diphosphate + L-Glutamate <=> L-Glutamine + 5-Phospho-alpha-D-ribose 1-diphosphate + H2O (R01072, EC 2.4.2.14). Catalysed by amidophosphoribosyltransferase: purF (MQE22_07685).
(S)-1-Pyrroline-5-carboxylate <=> L-Glutamate. (S)-1-Pyrroline-5-carboxylate + NAD+ + 2 H2O <=> L-Glutamate + NADH + H+ (R00707, EC 1.2.1.88). Catalysed by RHH-type transcriptional regulator, proline utilization regulon repressor / proline dehydrogenase / delta 1-pyrroline-5-carboxylate dehydrogenase: MQE22_06545.
(S)-1-Pyrroline-5-carboxylate <=> L-Glutamate. (S)-1-Pyrroline-5-carboxylate + NADP+ + 2 H2O <=> L-Glutamate + NADPH + H+ (R00708, EC 1.2.1.88). Catalysed by RHH-type transcriptional regulator, proline utilization regulon repressor / proline dehydrogenase / delta 1-pyrroline-5-carboxylate dehydrogenase: MQE22_06545.
L-Aspartate <=> Oxaloacetate. L-Aspartate + 2-Oxoglutarate <=> Oxaloacetate + L-Glutamate (R00355, EC 2.6.1.1). Catalysed by aspartate aminotransferase: MQE22_06375.
L-Aspartate => Oxaloacetate. L-Aspartate + H2O + Oxygen <=> Oxaloacetate + Ammonia + Hydrogen peroxide (R00357, EC 1.4.3.16). Catalysed by L-aspartate oxidase: nadB (MQE22_05015).
L-Aspartate => N6-(1,2-Dicarboxyethyl)-AMP. GTP + IMP + L-Aspartate <=> GDP + Orthophosphate + N6-(1,2-Dicarboxyethyl)-AMP (R01135, EC 6.3.4.4). Catalysed by adenylosuccinate synthase: MQE22_07175.
N6-(1,2-Dicarboxyethyl)-AMP => Fumarate. N6-(1,2-Dicarboxyethyl)-AMP <=> Fumarate + AMP (R01083, EC 4.3.2.2). Catalysed by adenylosuccinate lyase: purB (MQE22_07880).
L-Aspartate => N-Carbamoyl-L-aspartate. Carbamoyl phosphate + L-Aspartate <=> Orthophosphate + N-Carbamoyl-L-aspartate (R01397, EC 2.1.3.2). Catalysed by aspartate carbamoyltransferase catalytic subunit: MQE22_12120.
L-Aspartate => N-(L-Arginino)succinate. ATP + L-Citrulline + L-Aspartate <=> AMP + Diphosphate + N-(L-Arginino)succinate (R01954, EC 6.3.4.5). Catalysed by argininosuccinate synthase: MQE22_10135.
N-(L-Arginino)succinate => Fumarate. N-(L-Arginino)succinate <=> Fumarate + L-Arginine (R01086, EC 4.3.2.1). Catalysed by argininosuccinate lyase: argH (MQE22_12615).

Compounds on the reference map, across all species
Ammonia; Pyruvate; L-Glutamate; 2-Oxoglutarate; Oxaloacetate; L-Alanine; Succinate; L-Aspartate; L-Glutamine; Fumarate; L-Asparagine; Citrate; Carbamoyl phosphate; Succinate semialdehyde; 4-Aminobutanoate; D-Glucosamine 6-phosphate; D-Aspartate; N-Carbamoyl-L-aspartate; 2-Oxoglutaramate; N-Acetyl-L-aspartate; 2-Oxosuccinamate; 5-Phosphoribosylamine; N-(L-Arginino)succinate; N6-(1,2-Dicarboxyethyl)-AMP; (S)-1-Pyrroline-5-carboxylate; N-Acetylaspartylglutamate; beta-Citryl-L-glutamate; N-Acetylaspartylglutamylglutamate

Related pathways
Glycolysis / Gluconeogenesis; Citrate cycle (TCA cycle); Arginine biosynthesis; Purine metabolism; Pyrimidine metabolism; Glycine, serine and threonine metabolism; Monobactam biosynthesis; Lysine biosynthesis; Arginine and proline metabolism; Histidine metabolism; beta-Alanine metabolism; Cyanoamino acid metabolism; D-Amino acid metabolism; Glutathione metabolism; Amino sugar and nucleotide sugar metabolism; Pyruvate metabolism; Glyoxylate and dicarboxylate metabolism; Butanoate metabolism; C5-Branched dibasic acid metabolism; Nicotinate and nicotinamide metabolism; Pantothenate and CoA biosynthesis; Porphyrin metabolism; Nitrogen metabolism
